# capecitabine pharmacokinetics pathway

Organism: Chlorocebus sabaeus
Source: Rat Genome Database Pathway Ontology annotations
Evidence codes: ISO sequence orthology

The pathway of processing - absorption, distribution, metabolism or elimination - of capecitabine. Genetic variations can result in changes in the availability of the drug.

Genes annotated directly: ISO from SMPDB (5):
CDA, SLC28A1, TYMP, LOC103233018, TYMS

Identifier: PW:0002132
Parent terms: is a capecitabine drug pathway
